Organism: Klebsiella pneumoniae subsp. pneumoniae MGH 78578. Proteins placed by automatic annotation (unreviewed entries).

Sub-pathway: isopentenyl diphosphate from 1-deoxy-D-xylulose 5-phosphate
Step 1 of 6: 1-deoxy-D-xylulose-5-phosphate reductoisomerase (EC 1.1.1.267). Genes: ispC (KPN_00186, A6T4X5)
  2-C-methyl-D-erythritol 4-phosphate + NADP(+) = 1-deoxy-D-xylulose 5-phosphate + NADPH + H(+) [RHEA:13717]

Pathway: isopentenyl diphosphate biosynthesis via DXP pathway (isoprenoid biosynthesis) in Klebsiella pneumoniae subsp. pneumoniae MGH 78578.
